UMP biosynthesis via salvage pathway in Cellulomonas cellasea DSM 20118

Class: Pyrimidine metabolism. Proteins placed by automatic annotation (unreviewed entries).

Sub-pathway: UMP from uracil
Step 1 of 1: uracil phosphoribosyltransferase (EC 2.4.2.9). Genes: upp (Q760_11400, A0A0A0B7A4)
  UMP + diphosphate = 5-phospho-alpha-D-ribose 1-diphosphate + uracil [RHEA:13017]
